A KEGG organism pathway
Organism: Sporisorium graminicola (Eukaryotes > Fungi > Basidiomycetes > Ustilaginomycetes)
The steps and any description are KEGG's general ones. This genome's genes are matched to them by orthology.

Reaction sequence 1
(1) Palmitoyl-CoA => 3-Dehydrosphinganine. Palmitoyl-CoA + L-Serine <=> 3-Dehydrosphinganine + CoA + CO2 (R01281, EC 2.3.1.50). Catalysed by serine palmitoyltransferase: EX895_006262, EX895_006488.
(2) 3-Dehydrosphinganine => Sphinganine. Sphinganine + NADP+ <=> 3-Dehydrosphinganine + NADPH + H+ (R02978, EC 1.1.1.102). Catalysed by 3-dehydrosphinganine reductase: EX895_001158.
(3) Sphinganine => Dihydroceramide. Acyl-CoA + Sphinganine <=> CoA + Dihydroceramide (R06517, EC 2.3.1.297). Catalysed by very-long-chain ceramide synthase: EX895_005578, EX895_006549.
(4) Dihydroceramide => N-Acylsphingosine. Dihydroceramide + 2 Ferrocytochrome b5 + Oxygen + 2 H+ <=> N-Acylsphingosine + 2 Ferricytochrome b5 + 2 H2O (R06519, EC 1.14.19.17). Catalysed by sphingolipid 4-desaturase/C4-monooxygenase: EX895_005304.
(5) N-Acylsphingosine => Sphingosine. N-Acylsphingosine + H2O <=> Fatty acid + Sphingosine (R01494, EC 3.5.1.23). Catalysed by neutral ceramidase: EX895_000593.

Reaction sequence 2
(1) Sphingosine => Sphingosine 1-phosphate. Sphingosine + ATP <=> Sphingosine 1-phosphate + ADP (R01926, EC 2.7.1.91). Catalysed by sphingosine kinase: EX895_003506.
(2) Sphingosine 1-phosphate => Ethanolamine phosphate. Sphingosine 1-phosphate <=> Ethanolamine phosphate + Hexadecenal (R06516, EC 4.1.2.27). Catalysed by sphinganine-1-phosphate aldolase: EX895_004517.

Further reactions
N-Acylsphingosine => Glucosylceramide. UDP-glucose + N-Acylsphingosine <=> UDP + Glucosylceramide (R01497, EC 2.4.1.80). Catalysed by ceramide glucosyltransferase: EX895_002062.
Dihydroceramide => Sphinganine. Dihydroceramide + H2O <=> Fatty acid + Sphinganine (R06518, EC 3.5.1.23). Catalysed by dihydroceramidase: EX895_002374; neutral ceramidase: EX895_000593.
Sphinganine => Sphinganine 1-phosphate. ATP + Sphinganine <=> ADP + Sphinganine 1-phosphate (R02976, EC 2.7.1.91). Catalysed by sphingosine kinase: EX895_003506.
Sphinganine 1-phosphate => Ethanolamine phosphate. Sphinganine 1-phosphate <=> Ethanolamine phosphate + Hexadecanal (R02464, EC 4.1.2.27). Catalysed by sphinganine-1-phosphate aldolase: EX895_004517.
Sphinganine 1-phosphate => Sphinganine. Sphinganine 1-phosphate + H2O <=> Sphinganine + Orthophosphate (R06520, EC 3.1.3.4, 3.1.3.-). Catalysed by dihydrosphingosine 1-phosphate phosphatase: EX895_006550.
Sphinganine => Phytosphingosine. Sphinganine + 2 Ferrocytochrome b5 + Oxygen + 2 H+ <=> Phytosphingosine + 2 Ferricytochrome b5 + H2O (R06525, EC 1.14.18.5). Catalysed by sphinganine C4-monooxygenase: EX895_004274.
Phytosphingosine => Phytoceramide. C26-CoA + Phytosphingosine <=> CoA + Phytoceramide (R06527, EC 2.3.1.297). Catalysed by very-long-chain ceramide synthase: EX895_005578, EX895_006549.
Phytoceramide => Phytosphingosine. Phytoceramide + H2O <=> Fatty acid + Phytosphingosine (R06528, EC 3.5.1.23). Catalysed by neutral ceramidase: EX895_000593.
Dihydroceramide => Phytoceramide. Dihydroceramide + 2 Ferrocytochrome b5 + Oxygen + 2 H+ <=> Phytoceramide + 2 Ferricytochrome b5 + H2O (R06526, EC 1.14.18.5). Catalysed by sphinganine C4-monooxygenase: EX895_004274.
Sphingomyelin => N-Acylsphingosine. Sphingomyelin + H2O <=> N-Acylsphingosine + Choline phosphate (R02541, EC 3.1.4.12). Catalysed by sphingomyelin phosphodiesterase 2: EX895_001831.
Digalactosylceramide => Galactosylceramide. Digalactosylceramide + H2O <=> Galactosylceramide + D-Galactose (R04019, EC 3.2.1.22). Catalysed by alpha-galactosidase: EX895_001637, EX895_002069.
Gangliotriaosylceramide-II3 sulfate => Lactosylceramide sulfate. Gangliotriaosylceramide-II3 sulfate + H2O <=> Lactosylceramide sulfate + N-Acetyl-D-galactosamine (R12963, EC 3.2.1.52). Catalysed by hexosaminidase: EX895_000921.
Globoside => alpha-D-Galactosyl-(1->4)-beta-D-galactosyl-(1->4)-beta-D-glucosyl-(1<->1)-ceramide. alpha-D-Galactosyl-(1->4)-beta-D-galactosyl-(1->4)-beta-D-glucosyl-(1<->1)-ceramide + N-Acetyl-D-galactosamine <=> Globoside + H2O (R04184, EC 3.2.1.52). Catalysed by hexosaminidase: EX895_000921.
alpha-D-Galactosyl-(1->4)-beta-D-galactosyl-(1->4)-beta-D-glucosyl-(1<->1)-ceramide => Lactosylceramide. alpha-D-Galactosyl-(1->4)-beta-D-galactosyl-(1->4)-beta-D-glucosyl-(1<->1)-ceramide + H2O <=> D-Galactose + Lactosylceramide (R03618, EC 3.2.1.22). Catalysed by alpha-galactosidase: EX895_001637, EX895_002069.
N-Acetyl-D-galactosaminyl-(N-acetylneuraminyl)-D-galactosyl-D-glucosylceramide => GM3. N-Acetyl-D-galactosaminyl-(N-acetylneuraminyl)-D-galactosyl-D-glucosylceramide + H2O <=> GM3 + N-Acetyl-D-galactosamine (R04586, EC 3.2.1.52). Catalysed by hexosaminidase: EX895_000921.
GA2 => Lactosylceramide. GA2 + H2O <=> Lactosylceramide + N-Acetyl-D-galactosamine (R03492, EC 3.2.1.52). Catalysed by hexosaminidase: EX895_000921.

The pathway described above: Sphingolipid metabolism - Sporisorium graminicola
KEGG pathway sgra00600
Class: Metabolism > Lipid metabolism

Modules complete in this genome
Sphingosine biosynthesis (M00099)
Sphingosine degradation (M00100)
Ceramide biosynthesis (M00094)
